Xenobiotics metabolism in Campylobacter curvus DSM 6644
Subsystem of AGORA2 Campylobacter curvus DSM 6644, a genome-scale metabolic model of Campylobacter curvus DSM 6644, version 2.01. It holds 22 reactions and 16 genes.

1. alcophosphamide:NAD+ oxidoreductase (APOR)
   Aldophosphamide + H+ + NADH ⇌ Alcophosphamide + NAD+  (cytosol)
   Genes: CCVT_RS05940 [WP_009651426.1] or C514_RS0103895 or CCVT_RS08300 [WP_018135962.1]

2. 2-carboxybenzaldehyde dehydrogenase (CBZALDDH)
   H2O + NAD+ + o-Formylbenzoic acid ⇌ 2 H+ + NADH + Phthalate  (cytosol)
   Genes: CCVT_RS07255 [WP_018136143.1] or C514_RS0101790

3. Acetyl-CoA:chloramphenicol O3-acetyltransferase (CHLAT)
   Acetyl-CoA + Chloramphenicol ⇌ Chloramphenicol 3-acetate + CoA  (cytosol)
   Genes: metX [WP_018136908.1] or C514_RS0106345

4. cis-3-Chloro-2-propene-1-ol:NAD+ oxidoreductase (CLPOR)
   cis-3-Chloro-2-propene-1-ol + NAD+ ⇌ cis-3-Chloroallyl aldehyde + H+ + NADH  (cytosol)
   Genes: CCVT_RS08300 [WP_018135962.1] or C514_RS0103895 or CCVT_RS05940 [WP_009651426.1]

5. 5-deoxy-5-fluorocytidine aminohydrolase (DOFCAH)
   5-Deoxy-5-fluorocytidine + H2O + H+ ⇌ 5-Deoxy-5-fluorouridine + Ammonium  (cytosol)
   Genes: C514_RS0105395

6. formaldehyde:NAD+ oxidoreductase (mycothiol-formylating) (FALDOR)
   formaldehyde + Mycothiol + NAD+ ⇌ H+ + NADH + S-Formylmycothiol  (cytosol)
   Genes: CCVT_RS07255 [WP_018136143.1] or C514_RS0101790

7. 5-fluorouridine monophosphate:diphosphate phospho-alpha-D-ribosyl-transferase (FUMNPRT)
   5-Fluorouracil + H+ + 5-Phospho-alpha-D-ribose 1-diphosphate ⇌ 5-Fluorouridine monophosphate + Diphosphate  (cytosol)
   Genes: purF [WP_018137441.1] or C514_RS0109450

8. ATP:guanidinoethyyl-methyl-phosphate phosphotransferase (GEMPPT)
   ATP + Guanidinoethyl methyl phosphate ⇌ ADP + H+ + N-Phosphoguanidinoethyl methyl phosphate  (cytosol)
   Genes: C514_RS0104045

9. Trichloroethanol:NAD+ Oxidoreductase (HMR_7038), EC 1.1.1.1
   Chloral Hydrate + H+ + NADH → Trichloroethanol + H2O + NAD+  (cytosol)
   Genes: CCVT_RS08300 [WP_018135962.1] or C514_RS0103895 or CCVT_RS05940 [WP_009651426.1]

10. 4-Hydroxymethylsalicylaldehyde: NAD+ Oxidoreductase (HMSALDOR)
   2-Hydroxy-4-hydroxymethyl-benzaldehyde + H2O + NAD+ ⇌ 4-Hydroxymethylsalicylate + 2 H+ + NADH  (cytosol)
   Genes: CCVT_RS07255 [WP_018136143.1] or C514_RS0101790

11. 1-Hydroxy-2-naphthaldehyde: NAD+ Oxidoreductase (HNALDOR)
   1-Hydroxy-2-naphthaldehyde + H2O + NAD+ ⇌ 1-Hydroxy-2-naphthoate + 2 H+ + NADH  (cytosol)
   Genes: C514_RS0101790 or CCVT_RS07255 [WP_018136143.1]

12. 4-hydroxy-5-phenyltetrahydro-1,3-oxazin-2-one:NAD+ oxidoreductase (HPTHOOR)
   4-Hydroxy-5-phenyltetrahydro-1,3-oxazin-2-one + NAD+ ⇌ 5-Phenyl-1,3-oxazinane-2,4-dione + H+ + NADH  (cytosol)
   Genes: CCVT_RS08300 [WP_018135962.1] or C514_RS0103895 or CCVT_RS05940 [WP_009651426.1]

13. ATP:5-methyldeoxycytidine-5-phosphate phosphotransferase (MDOCPPT)
   ATP + Deoxy-5-methylcytidylate ⇌ 5-Methyldeoxycytidine diphosphate + ADP  (cytosol)
   Genes: pyrH [WP_009650300.1]

14. 3-Methylsalicylaldehyde: NAD+ Oxidoreductase (MSALDOR)
   H2O + 2-Hydroxy-3-methylbenzaldehyde + NAD+ ⇌ 3-Methylsalicylate + 2 H+ + NADH  (cytosol)
   Genes: C514_RS0101790 or CCVT_RS07255 [WP_018136143.1]

15. 1-Naphthaldehyde: NAD+ Oxidoreductase (NPTHALDOR)
   1-Naphthaldehyde + H2O + NAD+ ⇌ alpha-Naphthoic acid + 2 H+ + NADH  (cytosol)
   Genes: CCVT_RS07255 [WP_018136143.1] or C514_RS0101790

16. 2-Naphthaldehyde: NAD+ Oxidoreductase (NPTHLTOR)
   2-Naphthaldehyde + H2O + NAD+ ⇌ beta-Naphthoic acid + 2 H+ + NADH  (cytosol)
   Genes: C514_RS0101790 or CCVT_RS07255 [WP_018136143.1]

17. NADH:4-nitroquinoline-N-oxide oxidoreductase (NQNLNOR)
   4-Nitroquinoline 1-oxide + 2 H+ + 2 NADH ⇌ 4-Hydroxyaminoquinoline N-oxide + H2O + 2 NAD+  (cytosol)
   Genes: C514_RS0107320

18. NADPH:4-nitroquinoline-N-oxide oxidoreductase (NQOOR)
   4-Nitroquinoline 1-oxide + 2 H+ + 2 NADPH ⇌ 4-Hydroxyaminoquinoline N-oxide + H2O + 2 NADP+  (cytosol)
   Genes: C514_RS0107320

19. 2-phenyl-1,3-propanediol monocarbamate:NAD+ oxidoreductase (PPDMCOR)
   2-Phenyl-1,3-propanediol monocarbamate + NAD+ ⇌ 3-Carbamoyl-2-phenylpropionaldehyde + H+ + NADH  (cytosol)
   Genes: CCVT_RS08300 [WP_018135962.1] or C514_RS0103895 or CCVT_RS05940 [WP_009651426.1]

20. trans-3-Chloro-2-propene-1-ol:NAD+ oxidoreductase (TCLPOR)
   NAD+ + trans-3-Chloro-2-propene-1-ol ⇌ H+ + NADH + trans-3-Chloroallyl aldehyde  (cytosol)
   Genes: CCVT_RS05940 [WP_009651426.1] or C514_RS0103895 or CCVT_RS08300 [WP_018135962.1]

21. 6-thioinosine 5-monophosphate:NAD+ oxidoreductase (TIMNPOR)
   6-Thioinosine 5-monophosphate + H2O + NAD+ ⇌ 6-Thioxanthine 5-monophosphate + H+ + NADH  (cytosol)
   Genes: guaB [WP_018136909.1]

22. ATP:viomycin O-phosphotransferase (VMCNPT)
   ATP + Viomycin ⇌ ADP + H+ + O-Phosphoviomycin  (cytosol)
   Genes: CCVT_RS00520 [WP_018137338.1] or C514_RS0108830